Empedobacter brevis BCLYD2

Carbohydrate-active enzymes of this genome, by CAZy family (locus or protein name [GenBank protein]).
Taxonomy ID: 247
Lineage: cellular organisms; Bacteria; Pseudomonadati; FCB group; Bacteroidota/Chlorobiota group; Bacteroidota; Flavobacteriia; Flavobacteriales; Weeksellaceae; Empedobacter
Glycoside Hydrolases (GH) in 19 proteins; GlycosylTransferases (GT) in 42 proteins; Carbohydrate Esterases (CE) in 3 proteins; Carbohydrate-Binding Modules (CBM) in 6 proteins

GH3 (2): AS589_13575 [QHC85740.1]; AS589_07680 [QHC86627.1]
GH12 (1): AS589_08665 [QHC84838.1]
GH13 (3): AS589_01000 [QHC83470.1]; AS589_00990 [QHC83468.1]; AS589_00985 [QHC83467.1]
GH24 (1): AS589_09490 [QHC84988.1]
GH25 (1): AS589_08590 [QHC84827.1]
GH30 (1): AS589_13565 [QHC85738.1]
GH39 (1): AS589_14125 [QHC85840.1]
GH65 (1): AS589_01005 [QHC83471.1]
GH73+CBM50 (1): AS589_08305 [QHC84781.1]
GH92 (2): AS589_05275 [QHC84240.1]; AS589_02005 [QHC83646.1]
GH97 (1): AS589_00995 [QHC83469.1]
GH109 (1): AS589_10680 [QHC86664.1]
GH144 (1): AS589_13580 [QHC86702.1]
GH171 (1): AS589_07145 [QHC84582.1]
GT1 (1): AS589_10605 [QHC85195.1]
GT2 (14): AS589_00480 [QHC83381.1]; AS589_15475 [QHC86086.1]; AS589_00400 [QHC83367.1]; AS589_02710 [QHC83775.1]; AS589_00530 [QHC83390.1]; AS589_06105 [QHC84388.1]; AS589_00685 (fragment) [QHC83418.1]; AS589_03905 [QHC83995.1]; AS589_12565 [QHC85556.1]; AS589_00640 [QHC83410.1]; AS589_00680 [QHC83417.1]; AS589_14155 [QHC86706.1]; AS589_00730 [QHC83427.1]; AS589_00470 [QHC83379.1]
GT4 (10): AS589_02730 [QHC83779.1]; AS589_02500 [QHC83735.1]; AS589_04435 [QHC84086.1]; AS589_00485 [QHC83382.1]; AS589_00535 [QHC83391.1]; AS589_07690 [QHC84676.1]; AS589_02725 [QHC83778.1]; AS589_06110 (fragment) [QHC84389.1]; AS589_00495 [QHC83384.1]; AS589_02485 [QHC83732.1]
GT5 (1): AS589_02610 (fragment) [QHC83756.1]
GT9 (2): AS589_04230 [QHC84050.1]; AS589_02865 [QHC83806.1]
GT19 (1): AS589_03650 [QHC83951.1]
GT25 (1): AS589_02880 [QHC83809.1]
GT28 (1): AS589_05780 [QHC84333.1]
GT30 (1): AS589_06355 [QHC84437.1]
GT32 (1): AS589_00665 [QHC83414.1]
GT51 (2): AS589_03180 [QHC83862.1]; AS589_16385 [QHC86253.1]
GT111 (1): AS589_02705 [QHC83774.1]
GT119 (2): AS589_06690 [QHC84496.1]; AS589_05775 [QHC84332.1]
GT122 (1): AS589_00475 [QHC83380.1]
GTnc (3): AS589_15180 [QHC86034.1]; AS589_02510 [QHC83737.1]; AS589_00160 [QHC83322.1]
CE4 (1): AS589_15500 [QHC86090.1]
CE11 (1): AS589_10175 [QHC85114.1]
CE14 (1): AS589_08610 [QHC84830.1]
CBM50 (1): AS589_17890 [QHC86515.1]
CBM50+CBM50+CBM50+CBM50 (1): AS589_01270 [QHC83517.1]
CBM98+CBM48+GH13 (1): AS589_01040 [QHC86574.1]
CBMnc (1): AS589_10590 [QHC85192.1]